Organism: Rattus norvegicus (translated from human by orthology)

Regulation collected from pathway and interaction resources:
1. Binding partners, no direction known: Gpn2 [BioGRID, HINT; PMID 29661922, 33961781]; Polr2l-ps1 [HINT, IntAct; PMID 32985767, 33961781, 25416956]; Polr2sl1 [HINT, IntAct; PMID 32985767, 33961781, 25416956]

Target: Rpap1
Identifier: Q3T1I9
Protein name: RNA polymerase II-associated protein 1